A KEGG organism pathway
Organism: Nostoc carneum (Prokaryotes > Bacteria > Cyanobacteriota > Nostoc)
The steps and any description are KEGG's general ones. This genome's genes are matched to them by orthology.
Only part of this genome's gene assignments is listed here.

[Reactions]
* Reduced plastocyanin + Oxidized ferredoxin => Oxidized plastocyanin + Reduced ferredoxin. Reduced plastocyanin + Oxidized ferredoxin + hn <=> Oxidized plastocyanin + Reduced ferredoxin (R09542, EC 1.97.1.12). Catalysed by photosystem I P700 chlorophyll a apoprotein A1: psaA (NIES2107_41300); photosystem I P700 chlorophyll a apoprotein A2: psaB_1 (NIES2107_18900), psaB_2 (NIES2107_41310).

[Other genes on the map]
* atpC (NIES2107_62570): F-type H+-transporting ATPase subunit epsilon [K02114]
* NIES2107_23220: cytochrome b/b6-like protein [K02637]
* petM (NIES2107_55500): cytochrome b6-f complex subunit 7 [K02643]
* psaD (NIES2107_69770): photosystem I subunit II [K02692]
* psaI (NIES2107_50410): photosystem I subunit VIII [K02696]
* psaL (NIES2107_01290): photosystem I subunit XI [K02699]
* psbT (NIES2107_12010): photosystem II PsbT protein [K02718]
* pbsY (NIES2107_35660): photosystem II PsbY protein [K02723]
* ycf9 (NIES2107_57450): photosystem II PsbZ protein [K02724]
* psbW (NIES2107_59000): photosystem II 13kDa protein [K08903]

The pathway described above: Photosynthesis - Nostoc carneum
KEGG pathway ncw00195
Class: Metabolism > Energy metabolism

[Modules complete in this genome]
* F-type ATPase, prokaryotes and chloroplasts (M00157)
